Heme O biosynthesis in Candidatus Fukatsuia symbiotica

Class: Porphyrin-containing compound metabolism. Proteins placed by automatic annotation (unreviewed entries).

Sub-pathway: heme O from protoheme
Step 1 of 1: heme o synthase (EC 2.5.1.141). Genes: cyoE (CCS41_01370, A0A2U8I2W3)
  heme b + (2E,6E)-farnesyl diphosphate + H2O = Fe(II)-heme o + diphosphate [RHEA:28070]
